AGORA2 Pseudomonas fragi NBRC 3458: Peptide metabolism
Organism: Pseudomonas fragi NBRC 3458
18 reactions and 5 genes.
Reactions are grouped by the subsystem they have in other AGORA2 strains.

reaction | equation | compartment | EC | gene rule | PMID
ALAASP1c: Hydrolysis of L-alanyl-L-aspartate | L-alanyl-L-aspartate + Water ⇌ L-alanine + L-aspartate | cytoplasm | 3.4.11.23 | PFR01S_RS09960 or PFR01S_RS23080 or PFR01S_RS20160 or PFR01S_RS22390 or PFR01S_RS21550 or PFR01S_RS21550 | -
ALAGLN1c: Hydrolysis of L-alanyl-L-glutamine | L-alanyl-L-glutamine + Water ⇌ L-alanine + L-glutamine | cytoplasm | 3.4.11.23 | PFR01S_RS09960 or PFR01S_RS23080 or PFR01S_RS20160 or PFR01S_RS22390 or PFR01S_RS21550 or PFR01S_RS21550 | -
ALAGLU1c: Hydrolysis of L-alanyl-L-glutamate | L-alanyl-L-glutamate + Water ⇌ L-alanine + L-glutamate | cytoplasm | 3.4.11.23 | PFR01S_RS09960 or PFR01S_RS23080 or PFR01S_RS20160 or PFR01S_RS22390 or PFR01S_RS21550 or PFR01S_RS21550 | -
ALAGLY1c: Hydrolysis of L-alanylglycine | L-alanylglycine + Water ⇌ L-alanine + Glycine | cytoplasm | 3.4.11.23 | PFR01S_RS09960 or PFR01S_RS23080 or PFR01S_RS20160 or PFR01S_RS22390 or PFR01S_RS21550 or PFR01S_RS21550 | -
ALAHIS1c: Hydrolysis of L-alanyl-L-histidine | L-alanyl-L-histidine + Water ⇌ L-alanine + L-histidine | cytoplasm | 3.4.11.23 | PFR01S_RS09960 or PFR01S_RS23080 or PFR01S_RS20160 or PFR01S_RS22390 or PFR01S_RS21550 or PFR01S_RS21550 | -
ALALEU1c: Hydrolysis of L-alanyl-L-leucine | L-alanyl-L-leucine + Water ⇌ L-alanine + L-leucine | cytoplasm | 3.4.11.23 | PFR01S_RS23080 or PFR01S_RS09960 or PFR01S_RS20160 or PFR01S_RS22390 or PFR01S_RS21550 or PFR01S_RS21550 | -
ALATHR1c: Hydrolysis of L-alanyl-L-threonine | L-alanyl-L-threonine + Water ⇌ L-alanine + L-threonine | cytoplasm | 3.4.11.23 | PFR01S_RS23080 or PFR01S_RS09960 or PFR01S_RS20160 or PFR01S_RS22390 or PFR01S_RS21550 or PFR01S_RS21550 | -
METALA1c: Hydrolysis of L-methionyl-L-alanine | Water + L-methionyl-L-alanine ⇌ L-alanine + L-methionine | cytoplasm | 3.4.11.23 | PFR01S_RS09960 or PFR01S_RS23080 or PFR01S_RS20160 or PFR01S_RS22390 or PFR01S_RS21550 or PFR01S_RS21550 | -
GLYMET1c: Hydrolysis of Glycyl-L-methionine | Glycyl-L-methionine + Water ⇌ Glycine + L-methionine | cytoplasm | 3.4.11.23 | PFR01S_RS09960 or PFR01S_RS23080 or PFR01S_RS20160 or PFR01S_RS22390 or PFR01S_RS21550 or PFR01S_RS21550 | -
GLYASN1c: Hydrolysis of Glycyl-L-asparagine | Glycyl-L-asparagine + Water ⇌ L-asparagine + Glycine | cytoplasm | 3.4.11.23 | PFR01S_RS09960 or PFR01S_RS23080 or PFR01S_RS20160 or PFR01S_RS22390 or PFR01S_RS21550 or PFR01S_RS21550 | -
GLYASP1c: Hydrolysis of Glycyl-L-aspartate | Glycyl-L-aspartate + Water ⇌ L-aspartate + Glycine | cytoplasm | 3.4.11.23 | PFR01S_RS23080 or PFR01S_RS09960 or PFR01S_RS20160 or PFR01S_RS22390 or PFR01S_RS21550 or PFR01S_RS21550 | -
GLYGLN1c: Hydrolysis of Glycyl-L-glutamine | Glycyl-L-glutamine + Water ⇌ L-glutamine + Glycine | cytoplasm | 3.4.11.23 | PFR01S_RS09960 or PFR01S_RS23080 or PFR01S_RS20160 or PFR01S_RS22390 or PFR01S_RS21550 or PFR01S_RS21550 | -
GLYGLU1c: Hydrolysis of Glycyl-L-glutamate | Glycyl-L-glutamate + Water ⇌ L-glutamate + Glycine | cytoplasm | 3.4.11.23 | PFR01S_RS23080 or PFR01S_RS09960 or PFR01S_RS20160 or PFR01S_RS22390 or PFR01S_RS21550 or PFR01S_RS21550 | -
GLYLEUHYDROc: Hydrolysis of Glycylleucine | Glycylleucine + Water ⇌ Glycine + L-leucine | cytoplasm | 3.4.11.2 | PFR01S_RS09960 or PFR01S_RS23080 or PFR01S_RS20160 or PFR01S_RS22390 or PFR01S_RS21550 or PFR01S_RS21550 | -
GLYPHEHYc: Hydrolysis of Glycylphenylalanine | Glycylphenylalanine + Water ⇌ Glycine + L-phenylalanine | cytoplasm | 3.4.11.2 | PFR01S_RS09960 or PFR01S_RS23080 or PFR01S_RS20160 or PFR01S_RS22390 or PFR01S_RS21550 or PFR01S_RS21550 | -
GLYPROPRO1c: Hydrolysis of Prolylglycine | Glycylproline + Water ⇌ Glycine + L-proline | cytoplasm | 3.4.13.18 | PFR01S_RS23080 or PFR01S_RS09960 or PFR01S_RS20160 or PFR01S_RS22390 or PFR01S_RS21550 or PFR01S_RS21550 | -
GLYTYR1c: Hydrolysis of Glycyl-L-tyrosine | Glycyl-L-tyrosine + Water ⇌ Glycine + L-tyrosine | cytoplasm | 3.4.11.23 | PFR01S_RS09960 or PFR01S_RS23080 or PFR01S_RS20160 or PFR01S_RS22390 or PFR01S_RS21550 or PFR01S_RS21550 | -
AMPTASEGC: Gly-Cys aminopeptidase | Gly-Cys + Water → L-cysteine + Glycine | cytoplasm | - | PFR01S_RS23080 or PFR01S_RS09960 or PFR01S_RS20160 or PFR01S_RS22390 or PFR01S_RS21550 or PFR01S_RS21550 | -